Organism: Natranaerobius thermophilus JW/NM-WN-LF. Proteins placed by automatic annotation (unreviewed entries).

Sub-pathway: cob(II)yrinate a,c-diamide from sirohydrochlorin (anaerobic route)
Step 6 of 10: cobalt-precorrin-5B (C(1))-methyltransferase (EC 2.1.1.195). Genes: cbiD (Nther_0930, B2A0F4)
  Co-precorrin-5B + S-adenosyl-L-methionine = Co-precorrin-6A + S-adenosyl-L-homocysteine [RHEA:26285]
Step 10 of 10: cobyrinate a,c-diamide synthase (glutamine-hydrolyzing) (EC 6.3.5.11). Genes: cbiA (Nther_0926, B2A8E2)
  cob(II)yrinate + 2 L-glutamine + 2 ATP + 2 H2O = cob(II)yrinate a,c diamide + 2 L-glutamate + 2 ADP + 2 phosphate + 2 H(+) [RHEA:26289]

Sub-pathway: adenosylcobalamin from cob(II)yrinate a,c-diamide
Step 5 of 7: adenosylcobinamide-phosphate guanylyltransferase (EC 2.7.7.62); adenosylcobinamide kinase (EC 2.7.1.156). Genes: Nther_0937 (B2A0G1)
  adenosylcob(III)inamide phosphate + GTP + H(+) = adenosylcob(III)inamide-GDP + diphosphate [RHEA:22712]
  adenosylcob(III)inamide + GTP = adenosylcob(III)inamide phosphate + GDP + H(+) [RHEA:15765]
  adenosylcob(III)inamide + ATP = adenosylcob(III)inamide phosphate + ADP + H(+) [RHEA:15769]
Step 7 of 7: adenosylcobinamide-GDP ribazoletransferase (EC 2.7.8.26). Genes: cobS (Nther_0941, B2A0G5)
  alpha-ribazole + adenosylcob(III)inamide-GDP = adenosylcob(III)alamin + GMP + H(+) [RHEA:16049]
  alpha-ribazole 5'-phosphate + adenosylcob(III)inamide-GDP = adenosylcob(III)alamin 5'-phosphate + GMP + H(+) [RHEA:23560]

Not placed at a step:
Other members. Genes: Nther_0927 (B2A0F1), Nther_0931 (B2A0F5), Nther_0935 (B2A0F9), Nther_0936 (B2A0G0), cobD (Nther_0940, B2A0G4), cobQ (Nther_0944, B2A0G8)

Pathway: adenosylcobalamin biosynthesis (cofactor biosynthesis) in Natranaerobius thermophilus JW/NM-WN-LF.
